Organism: Desulfoglaeba alkanexedens ALDC. Proteins placed by automatic annotation (unreviewed entries).

Member: beta-ketoacyl-[acyl-carrier-protein] synthase III (EC 2.3.1.180). Genes: fabH (FDQ92_10950, A0A4P8L452)
  malonyl-[ACP] + acetyl-CoA + H(+) = 3-oxobutanoyl-[ACP] + CO2 + CoA [RHEA:12080]
Member: 3-oxoacyl-[acyl-carrier-protein] reductase (EC 1.1.1.100). Genes: fabG (FDQ92_10860, A0A4P8L7K5)
  a (3R)-hydroxyacyl-[ACP] + NADP(+) = a 3-oxoacyl-[ACP] + NADPH + H(+) [RHEA:17397]
Member: beta-ketoacyl-[acyl-carrier-protein] synthase I (EC 2.3.1.41); beta-ketoacyl-[acyl-carrier-protein] synthase II (EC 2.3.1.179). Genes: fabF (FDQ92_10855, A0A4V1ERS1)
  a fatty acyl-[ACP] + malonyl-[ACP] + H(+) = a 3-oxoacyl-[ACP] + holo-[ACP] + CO2 [RHEA:22836]
  (9Z)-hexadecenoyl-[ACP] + malonyl-[ACP] + H(+) = 3-oxo-(11Z)-octadecenoyl-[ACP] + holo-[ACP] + CO2 [RHEA:55040]
Other members. Genes: acpP (FDQ92_09915, A0A4P8L3J2)

Pathway: fatty acid biosynthesis (lipid metabolism) in Desulfoglaeba alkanexedens ALDC.
